Organism: Lactuca sativa
Source: MapMan bin assignment (PLAZA 5.0)

Formylmethionine deformylase (3):
Lsat_1_v5_gn_2_91661, Lsat_1_v5_gn_4_105820, Lsat_1_v5_gn_5_132160

MapMan bin: Protein biosynthesis > organelle machinery > peptide deformylation
Identifier: 17.7.6
Parent bin: Protein biosynthesis > organelle machinery
Child terms with annotated genes: Protein biosynthesis > organelle machinery > peptide deformylation > formylmethionine deformylase (PDF) (3)
